Pathway: Base excision repair - Sphingomonas paeninsulae
KEGG pathway spha03410
Organism: Sphingomonas paeninsulae (Prokaryotes > Bacteria > Alphaproteobacteria > Sphingomonas)
Projected from a reference pathway through KEGG orthologs, so not all of it need apply to this organism.
Class: Genetic Information Processing > Replication and repair

## Genes
- nth (D3Y57_01635): endonuclease III [K10773; EC 3.2.2.-, 4.2.99.18]
- mutY (D3Y57_13170): A/G-specific adenine glycosylase [K03575; EC 3.2.2.31]
- D3Y57_08280: bifunctional DNA-formamidopyrimidine glycosylase/DNA-(apurinic or apyrimidinic site) lyase [K10563; EC 3.2.2.23, 4.2.99.18]
- D3Y57_12105: DNA-3-methyladenine glycosylase 2 family protein [K01247; EC 3.2.2.21]
- D3Y57_08395: uracil-DNA glycosylase [K21929; EC 3.2.2.27]
- D3Y57_18455: uracil-DNA glycosylase [K21929; EC 3.2.2.27]
- xth (D3Y57_09320): exodeoxyribonuclease III [K01142; EC 3.1.11.2]
- D3Y57_12250: exodeoxyribonuclease III [K01142; EC 3.1.11.2]
- polA (D3Y57_12145): DNA polymerase I [K02335; EC 2.7.7.7]
- ligA (D3Y57_17420): NAD-dependent DNA ligase LigA [K01972; EC 6.5.1.2]
